Regulon: LOC104093271 targets
Species: Nicotiana tomentosiformis
Database: PlantRegMap

Genes with the motif in their promoter (494):
LOC104092788, LOC104116142, LOC104119644, LOC104106688, LOC104106033, LOC104085214, LOC104098494, LOC104086440, LOC104109591, LOC104121166, LOC104120199, LOC104108796, LOC104092353, LOC104095081, LOC104103772, LOC104119543, LOC104104541, LOC104084853, LOC104086418, LOC104117398, LOC104090684, LOC104100526, LOC104116972, LOC104092352, LOC104114902,
LOC104108904, LOC104096905, LOC104099777, LOC104093845, LOC104111908, LOC104109061, LOC104098771, LOC104089840, LOC104105630, LOC104117723, LOC104104588, LOC104107828, LOC104117674, LOC104103182, LOC104098589, LOC104099650, LOC104096712, LOC104107910, LOC104088220, LOC104110355, LOC104118855, LOC104113803, LOC104116769, LOC104099592, LOC104107024,
LOC104121676, LOC104094924, LOC104099033, LOC104094970, LOC104114692, LOC104106633, LOC104105530, LOC104098500, LOC104100922, LOC104119433, LOC104113292, LOC104098170, LOC104116238, LOC104119148, LOC104094493, LOC104099140, LOC104107653, LOC104096582, LOC104119956, LOC104090748, LOC104088422, LOC104095944, LOC104112069, LOC104094977, LOC104086735,
LOC104119295, LOC104091699, LOC104117469, LOC104084487, LOC104109553, LOC104084895, LOC104103467, LOC104109232, LOC104114243, LOC104117121, LOC104110436, LOC104107484, LOC104105444, LOC104091068, LOC104119662, LOC104118666, LOC104120494, LOC104093928, LOC104110296, LOC104113332, LOC104088846, LOC104108447, LOC104090789, LOC104117952, LOC104112701,
LOC104097260, LOC104118847, LOC104103978, LOC104110181, LOC104097800, LOC104090373, LOC104098835, LOC104086900, LOC104112611, LOC104114697, LOC104116908, LOC104114448, LOC104097194, LOC104085595, LOC104118170, LOC104119673, LOC104106284, LOC104112691, LOC104113203, LOC104110994, LOC104097862, LOC104093205, LOC104085830, LOC104108464, LOC104119771,
LOC104094076, LOC104099428, LOC104116478, LOC104103723, LOC104107298, LOC104084464, LOC104109636, LOC104087762, LOC104088014, LOC104119663, LOC104103049, LOC104107762, LOC104103074, LOC104093732, LOC104111673, LOC104120252, LOC104097649, LOC104088186, LOC104110299, LOC104095210, LOC104115029, LOC104086037, LOC104086108, LOC104120773, LOC104108023,
LOC104107098, LOC104111961, LOC104113787, LOC104111948, LOC104102765, LOC104094946, LOC104118397, LOC104106126, LOC104119253, LOC104085669, LOC104107379, LOC104110342, LOC104110246, LOC104121524, LOC104089182, LOC104116929, LOC104084935, LOC104104012, LOC104107403, LOC104109750, LOC104115977, LOC104114401, LOC104091300, LOC104086533, LOC104087153,
LOC104088866, LOC104099059, LOC104108388, LOC104092075, LOC104115961, LOC104097330, LOC104117696, LOC104101333, LOC104095428, LOC104101476, LOC104110861, LOC104096057, LOC104096117, LOC104107063, LOC104113530, LOC104110188, LOC104085546, LOC104097941, LOC104108954, LOC104108647, LOC104114368, LOC104091529, LOC104086183, LOC104114237, LOC104114023,
LOC104104270, LOC104110452, LOC104121571, LOC104085213, LOC104111801, LOC104119817, LOC104116308, LOC104092088, LOC104087385, TRNAL-CAA, LOC104116501, LOC104114190, LOC104116255, LOC104097403, LOC104085696, LOC104110280, LOC104085769, LOC104100288, LOC104094707, LOC104118109, LOC104090161, LOC104119654, LOC104090443, LOC104096649, LOC104107003,
LOC104097336, LOC104102472, LOC104103994, LOC104115619, LOC104119520, LOC104086426, LOC104102437, LOC104086705, LOC104108397, LOC104094607, LOC104118386, LOC104118832, LOC104086597, LOC104120089, TRNAG-UCC, LOC104112281, LOC104105561, LOC104117461, LOC104087100, LOC104114843, LOC104103932, LOC104121126, LOC104106783, LOC104114066, LOC104114276,
LOC104095174, LOC104094963, LOC104091839, LOC104115348, LOC104109519, LOC104096084, LOC104099341, LOC104096610, LOC104102660, LOC104114409, LOC104085683, LOC104106789, LOC104096252, LOC104095741, LOC104101710, LOC104085222, LOC104118812, LOC104104704, LOC104099304, LOC104114177, LOC104100534, LOC104109087, LOC104096237, TRNAA-CGC, LOC104089396,
LOC104105321, TRNAF-GAA, LOC104112636, LOC104093441, LOC104115657, LOC104118400, LOC104117058, LOC104086598, LOC104114584, LOC104094236, LOC104102137, TRNAS-GCU, LOC104115087, LOC104100803, LOC104104807, LOC104084527, LOC104111779, LOC104094066, LOC104105648, TRNAM-CAU, LOC104088293, LOC104095516, LOC104092936, LOC104118846, LOC104112222,
LOC104102061, LOC104095895, LOC104096546, LOC104116888, LOC104106655, LOC104092120, LOC104107856, LOC104107979, LOC104091902, LOC104119978, LOC104111168, LOC104104039, LOC104110713, LOC104109167, LOC104100908, LOC104119455, LOC104108875, LOC104093043, LOC104108661, LOC104085397, LOC104106595, LOC104085324, LOC104100241, LOC104104263, LOC104104825,
LOC104096083, LOC104112769, LOC104091543, LOC104117374, LOC104098799, LOC104121528, LOC104094485, LOC104108254, LOC104114588, LOC104107663, LOC104097831, LOC104117573, LOC104119486, LOC104101773, LOC104111397, LOC104090771, LOC104116430, LOC104085096, LOC104099488, LOC104092019, LOC104097787, LOC104103010, LOC104105591, LOC104086741, LOC104120929,
LOC104112662, LOC104093286, LOC104102428, LOC104102912, LOC104111214, LOC104090563, LOC104094724, LOC104108918, LOC104085197, LOC104088387, LOC104095973, LOC104114786, LOC104105302, LOC104108939, LOC104107672, LOC104101843, LOC104093405, LOC104120571, TRNAE-UUC, LOC104121685, LOC104103130, LOC104103411, LOC104091096, LOC104088190, LOC104121132,
LOC104086927, LOC104092896, LOC104119919, LOC104105906, LOC104087293, LOC104114193, LOC104120539, LOC104113634, LOC104094387, LOC104119671, LOC104087309, LOC104112422, LOC104102229, LOC104085161, LOC104116107, LOC104099993, LOC104097549, LOC104104992, LOC104112729, LOC104085176, LOC104102946, LOC104095399, LOC104101602, LOC104085313, LOC104097665,
rps16, LOC104120702, LOC104107739, LOC104086969, LOC104091765, LOC104102185, LOC104097406, LOC104100832, LOC104089791, LOC104093987, LOC104095447, LOC104117090, LOC104093499, LOC104099066, LOC104104626, LOC104104365, LOC104105350, LOC104093850, LOC104104329, LOC104120416, LOC104108669, LOC104091255, LOC104095097, LOC104093162, LOC104115495,
LOC104097982, LOC104085323, LOC104118396, LOC104107834, LOC104084719, LOC104120219, LOC104106111, LOC104107413, LOC104104446, LOC104091463, LOC104108520, LOC104091185, LOC104088884, LOC104101463, LOC104117814, LOC104108613, LOC104088994, LOC104112433, LOC104091183, LOC104110376, LOC104093528, LOC104096345, LOC104110159, LOC104088168, TRNAG-GCC,
LOC104088734, LOC104096183, LOC104115687, LOC104103089, LOC104105885, LOC104108492, LOC104113521, LOC104115574, LOC104109700, LOC104086975, LOC104086941, LOC104096236, LOC104113863, LOC104105401, LOC104114521, rpoB, LOC104091425, LOC104092356, LOC104120756, LOC104117197, LOC104104036, LOC104085187, LOC104092810, LOC104089347, LOC104098038,
LOC104111900, LOC104099292, LOC104106835, LOC104100074, LOC104088415, LOC104109010, LOC104114984, LOC104092290, LOC104086326, LOC104087463, LOC104103448, LOC104085153, LOC104119314, LOC104107200, LOC104114874, LOC104116441, LOC104106881, LOC104085238, TRNAP-UGG
